Organism: Rattus norvegicus (translated from human by orthology)

Regulation collected from pathway and interaction resources:
Signalling regulators without a cited paper, each activates [this gene product]: Cdc14b [Wang]
Binding partners, no direction known: A0A0G2K4X8 [HINT, HPRD, InnateDB; PMID 12904573, 33961781, 10531037]; A6KPI8 [HINT, InnateDB; PMID 12904573, 33961781]; Abl1 [DOMINO, SPIKE; PMID 17474147]; Fbxw8 [BioGRID, HINT, HPRD, InnateDB; PMID 23029530, 12904573, 21572988, 34478796, 35982156, 10531037]; Megf10 [HPRD, SPIKE; PMID 12421765, 17145710]; Plxnb3 [HPRD, SPIKE; PMID 12421765, 17145710]; Rbx1 [HINT, HPRD, InnateDB; PMID 10531037, 12481031, 12904573, 33961781, 35982156]; Tp53 [BioGRID, HINT, IntAct, Lit-BM-17; PMID 17298945, 25003318, 16547496, 16875676, 17229476, 17942889, 22653443, 33961781, 34591612, 34591642, 35982156, 17332328, 23443559, 24711643, 25609649, 26186194]

Target: Cul7
Identifier: A0A0G2K959